Coenzyme F0 biosynthesis in Amycolatopsis rifamycinica

Class: Cofactor biosynthesis. Proteins placed by automatic annotation (unreviewed entries).

Member: 5-amino-6-(D-ribitylamino)uracil--L-tyrosine 4-hydroxyphenyl transferase (EC 2.5.1.147); 7,8-didemethyl-8-hydroxy-5-deazariboflavin synthase (EC 4.3.1.32). Genes: fbiC (DV20_28190, A0A066TVK2)
  5-amino-6-(D-ribitylamino)uracil + L-tyrosine + S-adenosyl-L-methionine = 5-amino-5-(4-hydroxybenzyl)-6-(D-ribitylimino)-5,6-dihydrouracil + 2-iminoacetate + 5'-deoxyadenosine + L-methionine + H(+) [RHEA:55200]
  5-amino-5-(4-hydroxybenzyl)-6-(D-ribitylimino)-5,6-dihydrouracil + S-adenosyl-L-methionine = 7,8-didemethyl-8-hydroxy-5-deazariboflavin + 5'-deoxyadenosine + L-methionine + NH4(+) + H(+) [RHEA:55204]
